Pathway: Streptomycin biosynthesis - Clostridium cochlearium
KEGG pathway ccoh00521
Organism: Clostridium cochlearium (Prokaryotes > Bacteria > Clostridia > Clostridium)
The steps and any description are KEGG's general ones. This genome's genes are matched to them by orthology.
Class: Metabolism > Biosynthesis of other secondary metabolites

[Reactions]
D-Glucose 1-phosphate <=> D-Glucose 6-phosphate (R08639, EC 5.4.2.2). Catalysed by phosphoglucomutase: pgcA (SAMEA4530647_0638); phosphomannomutase / phosphoglucomutase: algC (SAMEA4530647_0303).
D-Glucose => D-Glucose 6-phosphate. ATP + D-Glucose <=> ADP + D-Glucose 6-phosphate (R00299, EC 2.7.1.2). Catalysed by glucokinase: glcK (SAMEA4530647_0087).
